Organism: Enterococcus sulfureus ATCC 49903. Proteins placed by automatic annotation (unreviewed entries).

Sub-pathway: formate from pyruvate
Step 1 of 1: formate C-acetyltransferase (EC 2.3.1.54). Genes: I573_01778 (S0KSA9)
  formate + acetyl-CoA = pyruvate + CoA [RHEA:11844]

Pathway: pyruvate fermentation (fermentation) in Enterococcus sulfureus ATCC 49903.
